Porphyrin and chlorophyll metabolism in Brevinema sp.
Subsystem of Brevinema_sp__NWS_MAG_00003__testmultiplegenomes_RAST_fbamodel_SEED_model (TheMEMOLab/SalmonMicrobialGenomeAtlas_SMGA), a genome-scale metabolic model of Brevinema sp.. It holds 12 reactions.
The model file names no subsystems; reactions are grouped by the subsystem or pathway that their identifiers have in BiGG, VMH, KEGG or MetaCyc, so a group may be only a fragment of its pathway.

reaction | equation | compartment | EC | gene rule | PMID
rxn00029_c0: 5 aminolevulinate hydro lyase adding 5 aminolevulinate and cyclizing porphobilinogen forming | 2 5-Aminolevulinate => Porphobilinogen + H+ + 2 H2O | cytosol_0 | 4.2.1.24 | unknown gene | -
rxn00060_c0: porphobilinogen 4 2 carboxyethyl 3 carboxymethylpyrrol 2 ylmethyltransferase hydrolysing | H2O + 4 Porphobilinogen => Hydroxymethylbilane + 4 NH3 | cytosol_0 | 2.5.1.61, 4.3.1.8 | unknown gene | -
rxn02264_c0: Hydroxymethylbilane hydro-lyase(cyclizing) | Hydroxymethylbilane => H2O + UroporphyrinogenIII | cytosol_0 | 4.2.1.75 | unknown gene | -
rxn02287_c0: S-Adenosyl-L-methionine:uroporphyrin-III C-methyltransferase | 2 S-Adenosyl-L-methionine + UroporphyrinogenIII => Precorrin 2 + H+ + 2 S-Adenosyl-homocysteine | cytosol_0 | 2.1.1.107 | unknown gene | -
rxn02774_c0: S-Adenosyl-L-methionine:uroporphyrin-III C-methyltransferase | Precorrin 2 + NAD => NADH + 2 H+ + Sirohydrochlorin | cytosol_0 | 1.3.1.76 | unknown gene | -
rxn02056_c0: S-Adenosyl-L-methionine:uroporphyrin-III C-methyltransferase | Fe2+ + Sirohydrochlorin => 2 H+ + Siroheme | cytosol_0 | 4.99.1.4 | unknown gene | -
rxn05029_c0: ATP:cobinamide Cobeta-adenosyltransferase | H+ + Cobinamide + ATP => Triphosphate + Adenosyl cobinamide | cytosol_0 | 2.5.1.17 | unknown gene | -
rxn03536_c0: Adenosyl cobinamide kinase | Adenosyl cobinamide + ATP => Adenosyl cobinamide phosphate + H+ + ADP | cytosol_0 | 2.7.1.156 | unknown gene | -
rxn03537_c0: Adenosyl cobinamide phosphate guanyltransferase | Adenosyl cobinamide phosphate + GTP => Adenosylcobinamide-GDP + H+ + PPi | cytosol_0 | 2.7.7.62 | unknown gene | -
rxn03538_c0: Adenosylcobalamin 5'-phosphate synthase | alpha-Ribazole + Adenosylcobinamide-GDP => Calomide + GMP + H+ | cytosol_0 | 2.7.8.26 | unknown gene | -
rxn02897_c0: Nicotinate nucleotide dimethylbenzimidazole phospho D ribosyltransferase | Nicotinate ribonucleotide + Dimethylbenzimidazole => alpha-Ribazole 5'-phosphate + Niacin + H+ | cytosol_0 | 2.4.2.21 | unknown gene | -
rxn03150_c0: alpha-ribazole 5-phosphate phosphatase | alpha-Ribazole 5'-phosphate + H2O => Phosphate + alpha-Ribazole | cytosol_0 | 3.1.3.73 | unknown gene | -